IMP biosynthesis via de novo pathway in Psychroflexus halocasei

Class: Purine metabolism. Proteins placed by automatic annotation (unreviewed entries).

Sub-pathway: IMP from 5-formamido-1-(5-phospho-D-ribosyl)imidazole-4-carboxamide
Step 1 of 1: IMP cyclohydrolase (EC 3.5.4.10); phosphoribosylaminoimidazolecarboxamide formyltransferase (EC 2.1.2.3). Genes: purH (SAMN05421540_101131, A0A1H3VIR7)
  IMP + H2O = 5-formamido-1-(5-phospho-D-ribosyl)imidazole-4-carboxamide [RHEA:18445]
  (6R)-10-formyltetrahydrofolate + 5-amino-1-(5-phospho-beta-D-ribosyl)imidazole-4-carboxamide = 5-formamido-1-(5-phospho-D-ribosyl)imidazole-4-carboxamide + (6S)-5,6,7,8-tetrahydrofolate [RHEA:22192]

Sub-pathway: N(1)-(5-phospho-D-ribosyl)glycinamide from 5-phospho-alpha-D-ribose 1-diphosphate
Step 2 of 2: phosphoribosylamine--glycine ligase (EC 6.3.4.13). Genes: purD (SAMN05421540_10698, A0A1H4BMF3)
  5-phospho-beta-D-ribosylamine + glycine + ATP = N(1)-(5-phospho-beta-D-ribosyl)glycinamide + ADP + phosphate + H(+) [RHEA:17453]

Sub-pathway: N(2)-formyl-N(1)-(5-phospho-D-ribosyl)glycinamide from N(1)-(5-phospho-D-ribosyl)glycinamide (10-formyl THF route)
Step 1 of 1: phosphoribosylglycinamide formyltransferase 1 (EC 2.1.2.2). Genes: purN (SAMN05421540_101387, A0A1H3W1V9)
  N(1)-(5-phospho-beta-D-ribosyl)glycinamide + (6R)-10-formyltetrahydrofolate = N(2)-formyl-N(1)-(5-phospho-beta-D-ribosyl)glycinamide + (6S)-5,6,7,8-tetrahydrofolate + H(+) [RHEA:15053]

Sub-pathway: 5-amino-1-(5-phospho-D-ribosyl)imidazole from N(2)-formyl-N(1)-(5-phospho-D-ribosyl)glycinamide
Step 2 of 2: phosphoribosylformylglycinamidine cyclo-ligase (EC 6.3.3.1). Genes: SAMN05421540_102228 (A0A1H3X3M3)
  2-formamido-N(1)-(5-O-phospho-beta-D-ribosyl)acetamidine + ATP = 5-amino-1-(5-phospho-beta-D-ribosyl)imidazole + ADP + phosphate + H(+) [RHEA:23032]

Sub-pathway: 5-amino-1-(5-phospho-D-ribosyl)imidazole-4-carboxylate from 5-amino-1-(5-phospho-D-ribosyl)imidazole (N5-CAIR route)
Step 1 of 2: 5-(carboxyamino)imidazole ribonucleotide synthase (EC 6.3.4.18). Genes: purK (SAMN05421540_101237, A0A1H3VQT1)
  5-amino-1-(5-phospho-beta-D-ribosyl)imidazole + hydrogencarbonate + ATP = 5-carboxyamino-1-(5-phospho-D-ribosyl)imidazole + ADP + phosphate + 2 H(+) [RHEA:19317]
Step 2 of 2: 5-(carboxyamino)imidazole ribonucleotide mutase (EC 5.4.99.18). Genes: purE (SAMN05421540_101236, A0A1H3VR29)
  5-carboxyamino-1-(5-phospho-D-ribosyl)imidazole + H(+) = 5-amino-1-(5-phospho-D-ribosyl)imidazole-4-carboxylate [RHEA:13193]

Sub-pathway: 5-amino-1-(5-phospho-D-ribosyl)imidazole-4-carboxamide from 5-amino-1-(5-phospho-D-ribosyl)imidazole-4-carboxylate
Step 1 of 2: phosphoribosylaminoimidazolesuccinocarboxamide synthase (EC 6.3.2.6). Genes: purC (SAMN05421540_103257, A0A1H3YV76)
  5-amino-1-(5-phospho-D-ribosyl)imidazole-4-carboxylate + L-aspartate + ATP = (2S)-2-[5-amino-1-(5-phospho-beta-D-ribosyl)imidazole-4-carboxamido]succinate + ADP + phosphate + 2 H(+) [RHEA:22628]
Step 2 of 2: adenylosuccinate lyase (EC 4.3.2.2). Genes: SAMN05421540_11221 (A0A1H4DMS8)
  (2S)-2-[5-amino-1-(5-phospho-beta-D-ribosyl)imidazole-4-carboxamido]succinate = 5-amino-1-(5-phospho-beta-D-ribosyl)imidazole-4-carboxamide + fumarate [RHEA:23920]
  N(6)-(1,2-dicarboxyethyl)-AMP = fumarate + AMP [RHEA:16853]
